# Photosynthesis > photophosphorylation > chlororespiration > NADH dehydrogenase-like (NDH) complex > subcomplex B > component PnsB2/NDF2

Organism: Lolium perenne
Source: MapMan bin assignment (PLAZA 5.0)

Genes assigned to this bin (1):
- V3.Lp_chr4_0G26046

Identifier: 1.1.8.1.3.2
Parent bin: Photosynthesis > photophosphorylation > chlororespiration > NADH dehydrogenase-like (NDH) complex > subcomplex B
